Fatty acid biosynthesis in Ciona intestinalis
Subsystem of Path2Models BMID000000140496, a genome-scale metabolic model of Ciona intestinalis. It holds 45 reactions and 13 genes.
The model assigns no subsystems; reactions are grouped by the KEGG pathway of their KEGG reaction, so a group may be only a fragment of its pathway. Arrows are two-way because the pipeline did not curate directions.

1. Hexadecanoyl-[acyl-carrier protein:malonyl-CoA C-acyltransferase(decarboxylating, oxoacyl- and enoyl-reducing and thioester-hydrolysing) (MNXR1836_i), EC 1.3.1.10, 2.3.1.85
   H(+) + trans-Hexadec-2-enoyl-[acp] + NADPH <-> NADP(+) + palmitoyl-[acyl-carrier protein]  (intracellular)
   Genes: LOC100181277

2. R07762 (MNXR36453_i), EC 2.3.1.179, 2.3.1.199, 2.3.1.41
   CO(2) + 3-Oxostearoyl-[acp] + holo-[acyl-carrier protein] <-> carboxyacetyl-[acyl-carrier protein] + palmitoyl-[acyl-carrier protein]  (intracellular)
   Genes: LOC100178841 or LOC100184118

3. Oleoyl-[acyl-carrier protein] hydrolase (MNXR26748_i), EC 2.3.1.85, 3.1.2.14
   H2O + palmitoyl-[acyl-carrier protein] <-> H(+) + palmitate + holo-[acyl-carrier protein]  (intracellular)
   Genes: LOC100181277

4. R08159 (MNXR26747_i), EC 3.1.2.14
   H2O + myristoyl-[acyl-carrier protein] <-> H(+) + myristate + holo-[acyl-carrier protein]  (intracellular)
   Genes: LOC100181277

5. Tetradecanoyl-[acyl-carrier protein]:malonyl-[acyl-carrier-protein] C-acyltransferase (decarboxylating) (MNXR36129_i), EC 2.3.1.179, 2.3.1.180, 2.3.1.41, 2.3.1.85, 2.3.1.86
   CO(2) + 3-oxopalmitoyl-[acyl-carrier protein] + holo-[acyl-carrier protein] <-> carboxyacetyl-[acyl-carrier protein] + myristoyl-[acyl-carrier protein]  (intracellular)
   Genes: LOC100178841 or LOC100181277

6. dodecanoyl-[acyl-carrier-protein]:malonyl-[acyl-carrier-protein] C-acyltransferase (decarboxylating) (MNXR54913_i), EC 2.3.1.179, 2.3.1.180, 2.3.1.41, 2.3.1.85, 2.3.1.86
   CO(2) + 3-Oxotetradecanoyl-[acp] + holo-[acyl-carrier protein] <-> carboxyacetyl-[acyl-carrier protein] + a dodecanoyl-[acp]  (intracellular)
   Genes: LOC100178841 or LOC100181277

7. Dodecanoyl-[acyl-carrier protein]: malonyl-CoA C-acyltransferase(decarboxylating, oxoacyl- and enoyl-reducing and thioester-hydrolysing) (MNXR55309_i), EC 1.3.1.10, 2.3.1.85
   H(+) + trans-Dodec-2-enoyl-[acp] + NADPH <-> NADP(+) + a dodecanoyl-[acp]  (intracellular)
   Genes: LOC100181277

8. Dodecanoyl-[acyl-carrier protein]:malonyl-CoA C-acyltransferase(decarboxylating, oxoacyl- and enoyl-reducing) (MNXR55308_i), EC 1.3.1.9, 2.3.1.86
   H(+) + NADH(2-) + trans-Dodec-2-enoyl-[acp] <-> a dodecanoyl-[acp] + NAD(+)  (intracellular)
   Genes: LOC100181277

9. R07765 (MNXR1839_i), EC 1.3.1.93
   H(+) + NADH(2-) + (2E)-Octadecenoyl-[acp] <-> Octadecanoyl-[acyl-carrier protein] + NAD(+)  (intracellular)
   Genes: LOC100175355 or LOC100183960

10. Acyl-[acyl-carrier-protein],hydrogen-donor:oxygen oxidoreductase (MNXR59480_i), EC 1.14.19.2
   Oleoyl-[acyl-carrier protein] + 2 H2O + an oxidized electron acceptor <-> Octadecanoyl-[acyl-carrier protein] + AH2 + dioxygen  (intracellular)
   Genes: LOC100185641

11. Hexadecanoyl-[acyl-carrier protein]:malonyl-CoA C-acyltransferase(decarboxylating, oxoacyl- and enoyl-reducing) (MNXR1835_i), EC 1.3.1.9, 2.3.1.86
   H(+) + NADH(2-) + trans-Hexadec-2-enoyl-[acp] <-> NAD(+) + palmitoyl-[acyl-carrier protein]  (intracellular)
   Genes: LOC100181277

12. Tetradecanoyl-[acyl-carrier protein]:malonyl-CoA C-acyltransferase(decarboxylating, oxoacyl- and enoyl-reducing) (MNXR1831_i), EC 1.3.1.9, 2.3.1.86
   H(+) + NADH(2-) + trans-Tetradec-2-enoyl-[acp] <-> myristoyl-[acyl-carrier protein] + NAD(+)  (intracellular)
   Genes: LOC100181277

13. Tetradecanoyl-[acyl-carrier protein]:malonyl-CoA C-acyltransferase(decarboxylating, oxoacyl- and enoyl-reducing and thioester-hydrolysing) (MNXR1832_i), EC 1.3.1.10, 2.3.1.85
   H(+) + trans-Tetradec-2-enoyl-[acp] + NADPH <-> NADP(+) + myristoyl-[acyl-carrier protein]  (intracellular)
   Genes: LOC100181277

14. (3R)-3-Hydroxypalmitoyl-[acyl-carrier-protein]:NADP+ oxidoreductase (MNXR190_i), EC 1.1.1.100, 2.3.1.85, 2.3.1.86
   H(+) + 3-oxopalmitoyl-[acyl-carrier protein] + NADPH <-> (3R)-3-Hydroxypalmitoyl-[acyl-carrier protein] + NADP(+)  (intracellular)
   Genes: LOC100181277

15. (3R)-3-Hydroxypalmitoyl-[acyl-carrier-protein] hydro-lyase (MNXR146_i), EC 2.3.1.85, 2.3.1.86, 4.2.1.59, 4.2.1.61
   H2O + trans-Hexadec-2-enoyl-[acp] <-> (3R)-3-Hydroxypalmitoyl-[acyl-carrier protein]  (intracellular)
   Genes: LOC100181277

16. (3R)-3-Hydroxytetradecanoyl-[acyl-carrier-protein]:NADP+ oxidoreductase (MNXR188_i), EC 1.1.1.100, 2.3.1.85, 2.3.1.86
   H(+) + 3-Oxotetradecanoyl-[acp] + NADPH <-> (3R)-3-Hydroxytetradecanoyl-[acyl-carrier protein] + NADP(+)  (intracellular)
   Genes: LOC100181277

17. (3R)-3-Hydroxypalmitoyl-[acyl-carrier-protein] hydro-lyase (MNXR144_i), EC 2.3.1.85, 2.3.1.86, 4.2.1.59, 4.2.1.61
   H2O + trans-Tetradec-2-enoyl-[acp] <-> (3R)-3-Hydroxytetradecanoyl-[acyl-carrier protein]  (intracellular)
   Genes: LOC100181277

18. (3R)-3-Hydroxydodecanoyl-[acyl-carrier-protein]:NADP+ oxidoreductase (MNXR186_i), EC 1.1.1.100, 2.3.1.85, 2.3.1.86
   H(+) + 3-Oxododecanoyl-[acp] + NADPH <-> (R)-3-Hydroxydodecanoyl-[acp] + NADP(+)  (intracellular)
   Genes: LOC100181277

19. (3R)-3-Hydroxybutanoyl-[acyl-carrier-protein] hydro-lyase (MNXR142_i), EC 2.3.1.85, 2.3.1.86, 4.2.1.58, 4.2.1.59, 4.2.1.60, 4.2.1.61
   H2O + trans-Dodec-2-enoyl-[acp] <-> (R)-3-Hydroxydodecanoyl-[acp]  (intracellular)
   Genes: LOC100181277

20. Decanoyl-[acyl-carrier protein]:malonyl-CoA C-acyltransferase(decarboxylating, oxoacyl- and enoyl-reducing and thioester-hydrolysing) (MNXR1826_i), EC 1.3.1.10, 2.3.1.85
   H(+) + trans-Dec-2-enoyl-[acp] + NADPH <-> decanoyl-[acyl-carrier protein] + NADP(+)  (intracellular)
   Genes: LOC100181277

21. Decanoyl-[acyl-carrier protein]:malonyl-[acyl-carrier-protein] C-acyltransferase (decarboxylating) (MNXR36128_i), EC 2.3.1.179, 2.3.1.180, 2.3.1.41, 2.3.1.85, 2.3.1.86
   CO(2) + 3-Oxododecanoyl-[acp] + holo-[acyl-carrier protein] <-> decanoyl-[acyl-carrier protein] + carboxyacetyl-[acyl-carrier protein]  (intracellular)
   Genes: LOC100178841 or LOC100181277

22. Decanoyl-[acyl-carrier protein]:malonyl-CoA C-acyltransferase(decarboxylating, oxoacyl- and enoyl-reducing) (MNXR1825_i), EC 1.3.1.9, 2.3.1.86
   H(+) + NADH(2-) + trans-Dec-2-enoyl-[acp] <-> decanoyl-[acyl-carrier protein] + NAD(+)  (intracellular)
   Genes: LOC100181277

23. Octanoyl-[acyl-carrier protein]:malonyl-CoA C-acyltransferase(decarboxylating, oxoacyl- and enoyl-reducing) (MNXR1847_i), EC 1.3.1.9, 2.3.1.86
   H(+) + NADH(2-) + trans-Oct-2-enoyl-[acp] <-> NAD(+) + octanoyl-[acyl-carrier protein]  (intracellular)
   Genes: LOC100181277

24. Hexanoyl-[acyl-carrier protein]:malonyl-CoA C-acyltransferase(decarboxylating, oxoacyl- and enoyl-reducing) (MNXR1845_i), EC 1.3.1.9, 2.3.1.86
   H(+) + NADH(2-) + trans-Hex-2-enoyl-[acp] <-> Hexanoyl-[acp] + NAD(+)  (intracellular)
   Genes: LOC100181277

25. hexanoyl-[acyl-carrier protein]:malonyl-[acyl-carrier-protein] C-acyltransferase (decarboxylating) (MNXR36126_i), EC 2.3.1.179, 2.3.1.180, 2.3.1.41, 2.3.1.85, 2.3.1.86
   CO(2) + 3-Oxooctanoyl-[acp] + holo-[acyl-carrier protein] <-> carboxyacetyl-[acyl-carrier protein] + Hexanoyl-[acp]  (intracellular)
   Genes: LOC100178841 or LOC100181277

26. Hexanoyl-[acyl-carrier protein]:oxoacyl- and enoyl-reducing and thioester-hydrolysing) (MNXR1846_i), EC 1.3.1.10, 2.3.1.85
   H(+) + trans-Hex-2-enoyl-[acp] + NADPH <-> Hexanoyl-[acp] + NADP(+)  (intracellular)
   Genes: LOC100181277

27. (3R)-3-Hydroxydecanoyl-[acyl-carrier-protein]:NADP+ oxidoreductase (MNXR185_i), EC 1.1.1.100, 2.3.1.85, 2.3.1.86
   H(+) + 3-Oxodecanoyl-[acp] + NADPH <-> (3R)-3-Hydroxydecanoyl-[acyl-carrier protein] + NADP(+)  (intracellular)
   Genes: LOC100181277

28. (3R)-3-Hydroxybutanoyl-[acyl-carrier-protein] hydro-lyase (MNXR141_i), EC 2.3.1.85, 2.3.1.86, 4.2.1.58, 4.2.1.59, 4.2.1.60, 4.2.1.61
   H2O + trans-Dec-2-enoyl-[acp] <-> (3R)-3-Hydroxydecanoyl-[acyl-carrier protein]  (intracellular)
   Genes: LOC100181277

29. Octanoyl-[acyl-carrier protein]:malonyl-CoA C-acyltransferase(decarboxylating, oxoacyl- and enoyl-reducing and thioester-hydrolysing) (MNXR1848_i), EC 1.3.1.10, 2.3.1.85
   H(+) + trans-Oct-2-enoyl-[acp] + NADPH <-> NADP(+) + octanoyl-[acyl-carrier protein]  (intracellular)
   Genes: LOC100181277

30. (3R)-3-Hydroxyoctanoyl-[acyl-carrier-protein]:NADP+ oxidoreductase (MNXR196_i), EC 1.1.1.100, 2.3.1.85, 2.3.1.86
   H(+) + 3-Oxooctanoyl-[acp] + NADPH <-> (3R)-3-Hydroxyoctanoyl-[acyl-carrier protein] + NADP(+)  (intracellular)
   Genes: LOC100181277

31. (3R)-3-Hydroxybutanoyl-[acyl-carrier-protein] hydro-lyase (MNXR152_i), EC 2.3.1.85, 2.3.1.86, 4.2.1.58, 4.2.1.59, 4.2.1.61
   H2O + trans-Oct-2-enoyl-[acp] <-> (3R)-3-Hydroxyoctanoyl-[acyl-carrier protein]  (intracellular)
   Genes: LOC100181277

32. (3R)-3-Hydroxyhexanoyl-[acyl-carrier-protein]:NADP+ oxidoreductase (MNXR195_i), EC 1.1.1.100, 2.3.1.85, 2.3.1.86
   H(+) + 3-Oxohexanoyl-[acp] + NADPH <-> (R)-3-Hydroxyhexanoyl-[acp] + NADP(+)  (intracellular)
   Genes: LOC100181277

33. (3R)-3-Hydroxybutanoyl-[acyl-carrier-protein] hydro-lyase (MNXR151_i), EC 2.3.1.85, 2.3.1.86, 4.2.1.58, 4.2.1.59
   H2O + trans-Hex-2-enoyl-[acp] <-> (R)-3-Hydroxyhexanoyl-[acp]  (intracellular)
   Genes: LOC100181277

34. Butyryl-[acyl-carrier protein]:malonyl-CoA C-acyltransferase(decarboxylating, oxoacyl- and enoyl-reducing and thioester-hydrolysing) (MNXR1844_i), EC 1.3.1.10
   H(+) + But-2-enoyl-[acyl-carrier protein] + NADPH <-> Butyryl-[acp] + NADP(+)  (intracellular)
   Genes: LOC100181277

35. butyryl-[acyl-carrier protein]:malonyl-[acyl-carrier-protein] C-acyltransferase (decarboxylating) (MNXR36125_i), EC 2.3.1.179, 2.3.1.180, 2.3.1.41, 2.3.1.85, 2.3.1.86
   CO(2) + 3-Oxohexanoyl-[acp] + holo-[acyl-carrier protein] <-> carboxyacetyl-[acyl-carrier protein] + Butyryl-[acp]  (intracellular)
   Genes: LOC100178841 or LOC100181277

36. Butyryl-[acyl-carrier protein]:malonyl-CoA C-acyltransferase(decarboxylating, oxoacyl- and enoyl-reducing) (MNXR1843_i), EC 1.3.1.9, 2.3.1.86
   H(+) + NADH(2-) + But-2-enoyl-[acyl-carrier protein] <-> Butyryl-[acp] + NAD(+)  (intracellular)
   Genes: LOC100181277

37. Octanoyl-[acyl-carrier protein]:malonyl-[acyl-carrier-protein] C-acyltransferase (decarboxylating) (MNXR36127_i), EC 2.3.1.179, 2.3.1.180, 2.3.1.41, 2.3.1.85, 2.3.1.86
   CO(2) + 3-Oxodecanoyl-[acp] + holo-[acyl-carrier protein] <-> carboxyacetyl-[acyl-carrier protein] + octanoyl-[acyl-carrier protein]  (intracellular)
   Genes: LOC100178841 or LOC100181277

38. Acyl-[acyl-carrier-protein]:malonyl-[acyl-carrier-protein] C-acyltransferase (decarboxylating) (MNXR36022_i), EC 2.3.1.179, 2.3.1.180, 2.3.1.41, 2.3.1.85, 2.3.1.86
   acetyl-[acyl-carrier protein] + carboxyacetyl-[acyl-carrier protein] <-> acetoacetyl-[acyl-carrier protein] + CO(2) + holo-[acyl-carrier protein]  (intracellular)
   Genes: LOC100181277 or LOC100178841

39. Malonyl-CoA:[acyl-carrier-protein] S-malonyltransferase (MNXR35619_i), EC 2.3.1.0, 2.3.1.39, 2.3.1.85, 2.3.1.86
   CoA + carboxyacetyl-[acyl-carrier protein] <-> malonyl-CoA(5-) + holo-[acyl-carrier protein]  (intracellular)
   Genes: LOC100178149 or LOC100181277

40. acetyl-CoA:[acyl-carrier-protein] S-acetyltransferase (MNXR35617_i), EC 2.3.1.179, 2.3.1.180, 2.3.1.38, 2.3.1.41, 2.3.1.85, 2.3.1.86
   CoA + acetyl-[acyl-carrier protein] <-> acetyl-CoA(4-) + holo-[acyl-carrier protein]  (intracellular)
   Genes: LOC100181277

41. (3R)-3-Hydroxybutanoyl-[acyl-carrier protein]:NADP+ oxidoreductase (MNXR15709_i), EC 1.1.1.100, 2.3.1.85, 2.3.1.86
   H(+) + acetoacetyl-[acyl-carrier protein] + NADPH <-> NADP(+) + (3R)-3-Hydroxybutanoyl-[acyl-carrier protein]  (intracellular)
   Genes: LOC100181277

42. (3R)-3-Hydroxybutanoyl-[acyl-carrier-protein] hydro-lyase (MNXR7646_i), EC 4.2.1.58, 4.2.1.59
   H2O + But-2-enoyl-[acyl-carrier protein] <-> (3R)-3-Hydroxybutanoyl-[acyl-carrier protein]  (intracellular)
   Genes: LOC100181277

43. R07763 (MNXR192_i), EC 1.1.1.100
   H(+) + 3-Oxostearoyl-[acp] + NADPH <-> 3-Hydroxyoctadecanoyl-[acp] + NADP(+)  (intracellular)
   Genes: LOC445663

44. R07764 (MNXR148_i), EC 4.2.1.134
   H2O + (2E)-Octadecenoyl-[acp] <-> 3-Hydroxyoctadecanoyl-[acp]  (intracellular)
   Genes: LOC100184399

45. Palmitate:CoA ligase (AMP-forming) (MNXR2003_i), EC 6.2.1.12, 6.2.1.3
   diphosphate(3-) + AMP + palmitoyl-CoA <-> palmitate + CoA + ATP  (intracellular)
   Genes: LOC100175746 or LOC100185939 or LOC100177362 or LOC100183454